MAPK signaling pathway - plant - Argentina anserina (silverweed cinquefoil)
KEGG pathway aans04016
Organism: Argentina anserina (silverweed cinquefoil) (Eukaryotes > Plants > Eudicots > Rose family)
Projected from a reference pathway through KEGG orthologs, so not all of it need apply to this organism.
Only part of this genome's gene assignments is listed here.
Class: Environmental Information Processing > Signal transduction

Mitogen-activated protein kinase (MAPK) cascades, the evolutionarily conserved signaling modules in all eukaryotes, serve in transducing extracellular signals to the nucleus or cytoplasm for appropriate cellular responses, including cell division, differentiation, programmed cell death, and adaption to various stresses. In plant, several cascades are triggered by different biotic and abiotic stress stimuli such as pathogen infection, wounding, low temperature, drought, osmotic shock, high salinity, and reactive oxygen species. MAPK pathways also play pivotal roles in processes such as hormonal and developmental signaling. Multiple functional pathways initiated from distinct receptors often share the same kinase components while maintaining their signaling specificity. In contrast to those of animals and fungi, all the plant MAPK genes that have been reported belong to extracellular signal-regulated kinase (ERK) subfamily.

Interactions and regulation (reference wiring, genes placed by orthology):
The complex of 126789100 [FLS2] + 126794982 [BAK1] indirectly activates 126793652 [MEKK1].
126793652 [MEKK1] activates 126783703 [MKK2] by phosphorylation.
126783703 [MKK2] activates 126803955 [MPK4] by phosphorylation.
The complex of 126793652 [MEKK1] + 126789100 [FLS2] + 126794982 [BAK1] indirectly activates 126793652 [MEKK1].
126797671 [MKK4_5] activates 126793652 [MEKK1] and 126786495 [MPK3]/126799552 [MPK6] by phosphorylation.
126786495 [MPK3]/126799552 [MPK6] indirectly activates 126803959 [WRKY22]/126795986 [WRKY29].
126782983 [OXI1] indirectly activates 126795069 [ndk]/126796351 [ndk]/126801651 [ndk], 126786495 [MPK3]/126799552 [MPK6] and 126790220 [ANP1].
126790220 [ANP1] activates 126797671 [MKK4_5] by phosphorylation.
126795069 [ndk]/126796351 [ndk]/126801651 [ndk] activates 126786495 [MPK3]/126799552 [MPK6] by phosphorylation.
126793305 [TMEM222] activates 126783224 [ETR]/126792542 [ETR].
126783224 [ETR]/126792542 [ETR] activates 126797709 [CTR1].
126797709 [CTR1] indirectly inhibits 126798358 [EIN2].
126797709 [CTR1] inhibits 126794723 [MKK9] by phosphorylation.
126794723 [MKK9] activates 126786495 [MPK3]/126799552 [MPK6] by phosphorylation.
126798752 [MKK3] activates 126799992 [MPK7_14] by phosphorylation.
126799992 [MPK7_14] indirectly induces expression of 126782289 [PR1] group (126782289 [PR1], 126782483 [PR1], 126782925 [PR1], 126783042 [PR1], 126784640 [PR1], 126784925 [PR1], 126785301 [PR1]).
126798752 [MKK3] activates 126799552 [MPK6] by phosphorylation.
126799552 [MPK6] inhibits 126793993 [MYC2] by phosphorylation.
126793993 [MYC2] represses expression of 126782702 [CHIB]/126790403 [CHIB]/126792535 [CHIB].
126799512 [ERF1] induces expression of 126782702 [CHIB]/126790403 [CHIB]/126792535 [CHIB].
126802265 [PYL] inhibits 126783089 [PP2C]/126795184 [PP2C]/126802375 [PP2C].
126783089 [PP2C]/126795184 [PP2C]/126802375 [PP2C] inhibits 126793945 [SNRK2] by dephosphorylation.
126793945 [SNRK2] indirectly activates 126799707 [MAPKKK17_18].
126799707 [MAPKKK17_18] activates 126798752 [MKK3].
126783703 [MKK2] activates 126803955 [MPK4]/126799552 [MPK6] by phosphorylation.
126786815 [CALM] group (126786815 [CALM], 126790408 [CALM], 126795243 [CALM], 126796165 [CALM], 126798782 [CALM], 126803318 [CALM], 126803706 [CALM]) activates 126795946 [MPK8].
126795946 [MPK8] indirectly represses expression of 126782143 [RBOH].
126782143 [RBOH] indirectly induces expression of 126782983 [OXI1].
126798752 [MKK3] activates 126795946 [MPK8] by phosphorylation.
126785071 [EPF1_2] activates 126784241 [ER]/126804109 [ER].
126786495 [MPK3]/126799552 [MPK6] inhibits 126803855 [SPCH] by phosphorylation.

Genes:
126795069: nucleoside diphosphate kinase 2, chloroplastic [K00940; EC 2.7.4.6]
126796351: nucleoside diphosphate kinase 3-like [K00940; EC 2.7.4.6]
126801651: nucleoside diphosphate kinase 1 [K00940; EC 2.7.4.6]
126786815: calmodulin-7 isoform X1 [K02183]
126790408: calcium-binding protein CP1 [K02183]
126795243: probable calcium-binding protein CML47 [K02183]
126796165: calmodulin-like [K02183]
126798782: probable calcium-binding protein CML46 [K02183]
126803318: LOW QUALITY PROTEIN: uncharacterized protein LOC126803318 [K02183]
126803706: calmodulin-like [K02183]
126794032: catalase [K03781; EC 1.11.1.6]
126797671: mitogen-activated protein kinase kinase 5-like [K13413; EC 2.7.12.2]
126793652: mitogen-activated protein kinase kinase kinase 1 [K13414; EC 2.7.11.25]
126794982: brassinosteroid insensitive 1-associated receptor kinase 1 [K13416; EC 2.7.10.1, 2.7.11.1]
126789100: LRR receptor-like serine/threonine-protein kinase FLS2 [K13420; EC 2.7.11.1]
126793993: transcription factor MYC2 [K13422]
126803959: WRKY transcription factor 22 [K13425]
126795986: WRKY transcription factor 29 [K13426]
126782143: respiratory burst oxidase homolog protein E [K13447; EC 1.6.3.-, 1.11.1.-]
126782289: pathogenesis-related protein 1-like [K13449]
126782483: pathogenesis-related protein 1-like [K13449]
126782925: basic form of pathogenesis-related protein 1-like [K13449]
126783042: pathogenesis-related leaf protein 6-like [K13449]
126784640: pathogenesis-related protein 1-like [K13449]
126784925: basic form of pathogenesis-related protein 1-like [K13449]
126785301: pathogenesis-related leaf protein 6-like [K13449]
126802265: abscisic acid receptor PYL3 [K14496]
126783089: protein phosphatase 2C 53-like [K14497; EC 3.1.3.16]
126795184: probable protein phosphatase 2C 6 [K14497; EC 3.1.3.16]
126802375: probable protein phosphatase 2C 8 [K14497; EC 3.1.3.16]
126793945: serine/threonine-protein kinase SAPK2-like [K14498; EC 2.7.11.1]
126783224: probable ethylene response sensor 1 [K14509; EC 2.7.13.-]
126792542: ethylene receptor 2 [K14509; EC 2.7.13.-]
126797709: serine/threonine-protein kinase CTR1 [K14510; EC 2.7.11.1]
126799552: mitogen-activated protein kinase 6 [K14512; EC 2.7.11.24]
126798358: ethylene-insensitive protein 2 [K14513]
126799512: ethylene-response factor C3-like [K14516]
126786495: mitogen-activated protein kinase 3 [K20536; EC 2.7.11.24]
126799992: mitogen-activated protein kinase 7/14 [K20537; EC 2.7.11.24]
126795946: mitogen-activated protein kinase 8 [K20538; EC 2.7.11.24]
126782702: basic endochitinase B [K20547; EC 3.2.1.14]
126790403: basic endochitinase B [K20547; EC 3.2.1.14]
126792535: basic endochitinase B [K20547; EC 3.2.1.14]
126797637: 5'-3' exoribonuclease 4 [K20553; EC 3.1.13.-]
126803855: transcription factor SPEECHLESS [K20558]
126803955: mitogen-activated protein kinase homolog MMK2 [K20600; EC 2.7.11.24]
126783703: mitogen-activated protein kinase kinase 2 [K20603; EC 2.7.12.2]
126794723: mitogen-activated protein kinase kinase 9 [K20604; EC 2.7.12.2]
126790220: mitogen-activated protein kinase kinase kinase NPK1 [K20606; EC 2.7.11.25]
126798752: mitogen-activated protein kinase kinase 3 [K20607; EC 2.7.12.2]
126782983: serine/threonine-protein kinase OXI1 [K20714; EC 2.7.11.1]
126799707: mitogen-activated protein kinase kinase kinase 18-like [K20716]
126784241: LRR receptor-like serine/threonine-protein kinase ERECTA [K20718; EC 2.7.11.1]
126804109: LRR receptor-like serine/threonine-protein kinase ERL2 [K20718; EC 2.7.11.1]
126793305: protein RTE1-HOMOLOG isoform X1 [K20726]
126785071: protein EPIDERMAL PATTERNING FACTOR 2 isoform X1 [K20729]
